Hydrolases: acting on peptide bonds (peptidases) (EC 3.4) in the metabolic network seed_Opt85962_1 of Helicobacter pylori (strain ATCC 700392 / 26695) (Campylobacter pylori)

- RXN0-6974.c (rxn12635): glycyl-L-methionine + H2O <=> glycine + L-methionine [cytoplasm]. Genes: peg.563 or peg.1287. EC 3.4.13.18
- RXN0-6976.c (rxn12639): L-alanine + L-glutamine <=> L-alanyl-L-glutamine + H2O [cytoplasm]. Genes: peg.563 or peg.1287. EC 3.4.13.18
- RXN0-6977.c (rxn12641): L-alanine + glycine <=> L-alanylglycine + H2O [cytoplasm]. Genes: peg.563 or peg.1287. EC 3.4.11.1, 3.4.11.2, 3.4.13.18, 3.4.13.19
- RXN0-6978.c (rxn12642): L-alanine + L-histidine <=> L-alanyl-L-histidine + H2O [cytoplasm]. Genes: peg.563 or peg.1287. EC 3.4.13.18
- RXN0-6983.c (rxn12646): glycyl-L-glutamine + H2O <=> glycine + L-glutamine [cytoplasm]. Genes: peg.563 or peg.1287. EC 3.4.13.18
- Gly-Cys aminopeptidase (rxn12844): glycine + L-cysteine <=> Gly-Cys + H2O [cytoplasm]. Genes: peg.563 or peg.1287. EC 3.4.11.2
- Gly-Try aminopeptidase (rxn12847): L-tyrosine + glycine <=> Gly-Tyr + H2O [cytoplasm]. Genes: peg.563 or peg.1287. EC 3.4.11.2
- Gly-Phe aminopeptidase (rxn12846): glycine + L-phenylalanine <=> Gly-Phe + H2O [cytoplasm]. Genes: peg.563 or peg.1287. EC 3.4.11.2
- RXN0-6975.c (rxn12633): L-alanine + L-aspartate <=> L-alanyl-L-aspartate + H2O [cytoplasm]. Genes: peg.563 or peg.1287. EC 3.4.13.18
- RXN0-6979.c (rxn12643): L-alanine + L-leucine <=> L-alanyl-L-leucine + H2O [cytoplasm]. Genes: peg.563 or peg.1287. EC 3.4.13.18
- RXN0-6987.c (rxn12637): L-aspartate + glycine <=> glycyl-L-aspartate + H2O [cytoplasm]. Genes: peg.563 or peg.1287. EC 3.4.13.18
- Gly-Leu aminopeptidase (rxn12845): L-leucine + glycine <=> glycyl-L-leucine + H2O [cytoplasm]. Genes: peg.563 or peg.1287. EC 3.4.11.2
- L-cysteinylglycine dipeptidase (rxn00650): L-cysteinylglycine + H2O <=> glycine + L-cysteine [cytoplasm]. Genes: peg.563 or peg.1287. EC 3.4.11.1, 3.4.11.2, 3.4.11.23, 3.4.13.18
